Degradation of flavonoids - Aminipila butyrica
KEGG pathway abut00946
Organism: Aminipila butyrica (Prokaryotes > Bacteria > Clostridia > Aminipila)
Derived from the reference map by orthology, which does not show that the pathway is active here.
Class: Metabolism > Biosynthesis of other secondary metabolites

Reactions
- Eriodictyol => 3-Hydroxyphloretin. Eriodictyol + NADH + H+ <=> 3-Hydroxyphloretin + NAD+ (R13072). Catalysed by flavanone/flavanol-cleaving reductase: Ami103574_04970.
- Naringenin => Phloretin. Naringenin + NADH + H+ <=> Phloretin + NAD+ (R13073). Catalysed by flavanone/flavanol-cleaving reductase: Ami103574_04970.
